MapMan bin: External stimuli response > pathogen
Species: Beta vulgaris
Database: MapMan bin assignment (PLAZA 5.0)
Identifier: 26.9
Parent bin: External stimuli response
Child terms with annotated genes: External stimuli response > pathogen > pattern-triggered immunity (PTI) network (21); External stimuli response > pathogen > effector-triggered immunity (ETI) network (10); External stimuli response > pathogen > defense mechanisms (41)

External stimuli response > pathogen > pattern-triggered immunity (PTI) network (21):
EL10Ac1g01986, EL10Ac9g21275, EL10Ac1g02251, EL10Ac1g01705, EL10Ac7g17744, EL10Ac3g06551, EL10Ac5g11856, EL10Ac5g11076, EL10Ac7g16027, EL10Ac2g03823, EL10Ac9g21269, EL10Ac1g02252, EL10Ac7g16559, EL10Ac7g17034, EL10Ac2g03528, EL10Ac7g16026, EL10Ac5g11857, EL10Ac8g19758, EL10Ac6g13561, EL10Ac5g11592, EL10Ac1g02253

External stimuli response > pathogen > effector-triggered immunity (ETI) network (10):
EL10Ac4g07956, EL10Ac8g20170, EL10Ac5g10855, EL10Ac3g07473, EL10Ac1g01813, EL10Ac4g07955, EL10Ac6g13736, EL10Ac3g05773, EL10Ac4g09634, EL10Ac5g10535

External stimuli response > pathogen > defense mechanisms (41):
EL10Ac8g20474, EL10Ac2g02417, EL10Ac4g07808, EL10Ac3g07239, EL10Ac4g09851, EL10Ac4g09854, EL10Ac8g18272, EL10Ac6g13469, EL10Ac5g10882, EL10Ac1g02051, EL10Ac3g06960, EL10Ac3g06973, EL10Ac1g00148, EL10Ac3g06970, EL10Ac4g09860, EL10Ac7g16790, EL10Ac3g06961, EL10Ac8g18638, EL10Ac6g15690, EL10Ac4g09858, EL10Ac5g10884, EL10Ac3g05401, EL10Ac5g10885, EL10Ac7g17637, EL10Ac5g10883,
EL10Ac7g15877, EL10Ac2g02772, EL10Ac5g10881, EL10Ac3g06964, EL10Ac5g10822, EL10Ac4g09891, EL10Ac5g11474, EL10Ac4g09835, EL10Ac8g20613, EL10Ac2g02770, EL10Ac4g07807, EL10Ac4g07809, EL10Ac4g09852, EL10Ac3g07288, EL10Ac8g19183, EL10Ac1g02052
